Pathway: Lipoic acid metabolism - Mycoplasmopsis columbinasalis
KEGG pathway mcob00785
Organism: Mycoplasmopsis columbinasalis (Prokaryotes > Bacteria > Mycoplasmatota > Mycoplasmopsis)
Derived from the reference map by orthology, which does not show that the pathway is active here.
Class: Metabolism > Metabolism of cofactors and vitamins

Pyruvate oxidation, pyruvate => acetyl-CoA (module M00307, complete in this genome)
1. Pyruvate + Thiamin diphosphate => 2-(alpha-Hydroxyethyl)thiamine diphosphate. Pyruvate + Thiamin diphosphate <=> 2-(alpha-Hydroxyethyl)thiamine diphosphate + CO2 (R00014, EC 1.2.4.1). Catalysed by pyruvate dehydrogenase E1 component subunit alpha: pdhA (NCTC10184_00540); pyruvate dehydrogenase E1 component subunit beta: pdhB (NCTC10184_00539).
2. 2-(alpha-Hydroxyethyl)thiamine diphosphate + Enzyme N6-(lipoyl)lysine <=> [Dihydrolipoyllysine-residue acetyltransferase] S-acetyldihydrolipoyllysine + Thiamin diphosphate (R03270, EC 1.2.4.1). Catalysed by pyruvate dehydrogenase E1 component subunit alpha: pdhA; pyruvate dehydrogenase E1 component subunit beta: pdhB.
3. [Dihydrolipoyllysine-residue acetyltransferase] S-acetyldihydrolipoyllysine => Acetyl-CoA + Enzyme N6-(dihydrolipoyl)lysine. Acetyl-CoA + Enzyme N6-(dihydrolipoyl)lysine <=> CoA + [Dihydrolipoyllysine-residue acetyltransferase] S-acetyldihydrolipoyllysine (R02569, EC 2.3.1.12). Catalysed by pyruvate dehydrogenase E2 component (dihydrolipoyllysine-residue acetyltransferase): pdhC_1 (NCTC10184_00097).
Alternative to steps 1-3: Pyruvate => Acetyl-CoA. Pyruvate + CoA + NAD+ <=> Acetyl-CoA + CO2 + NADH + H+ (R00209, EC 1.2.1.104). Catalysed by pyruvate dehydrogenase E1 component subunit alpha: pdhA; pyruvate dehydrogenase E1 component subunit beta: pdhB; dihydrolipoyl dehydrogenase: pdhD (NCTC10184_00039); pyruvate dehydrogenase E2 component (dihydrolipoyllysine-residue acetyltransferase): pdhC_1.
4. Enzyme N6-(dihydrolipoyl)lysine <=> Enzyme N6-(lipoyl)lysine. Enzyme N6-(dihydrolipoyl)lysine + NAD+ <=> Enzyme N6-(lipoyl)lysine + NADH + H+ (R07618, EC 1.8.1.4). Catalysed by dihydrolipoyl dehydrogenase: pdhD.

Further reactions
Dihydrolipoylprotein <=> Lipoylprotein. Dihydrolipoylprotein + NAD+ <=> Lipoylprotein + NADH + H+ (R03815, EC 1.8.1.4). Catalysed by dihydrolipoyl dehydrogenase: pdhD.
(R)-Lipoate => Lipoyl-AMP. ATP + (R)-Lipoate <=> Diphosphate + Lipoyl-AMP (R07770, EC 6.3.1.20). Catalysed by lipoate---protein ligase: lplA (NCTC10184_00373).
Octanoic acid => [Lipoyl-carrier protein E2]-N6-octanoyl-L-lysine. ATP + Octanoic acid + Lipoyl-carrier protein E2 <=> [Lipoyl-carrier protein E2]-N6-octanoyl-L-lysine + AMP + Diphosphate (R12429, EC 6.3.1.20). Catalysed by lipoate---protein ligase: lplA.
(R)-Lipoate => Lipoylprotein. ATP + (R)-Lipoate + Glycine cleavage system H <=> Lipoylprotein + AMP + Diphosphate (R12433, EC 6.3.1.20). Catalysed by lipoate---protein ligase: lplA.
Dihydrolipoate => Dihydrolipoyl-AMP. ATP + Dihydrolipoate <=> Dihydrolipoyl-AMP + Diphosphate (R12434). Catalysed by lipoate---protein ligase: lplA.
(R)-Lipoate => Enzyme N6-(lipoyl)lysine. ATP + (R)-Lipoate + Lipoyl-carrier protein E2 <=> Enzyme N6-(lipoyl)lysine + AMP + Diphosphate (R12449, EC 6.3.1.20). Catalysed by lipoate---protein ligase: lplA.

Modules complete in this genome
Pyruvate oxidation, pyruvate => acetyl-CoA (M00307)
